Pentose phosphate pathway in Acinetobacter brisouii CIP 110357

Class: Carbohydrate degradation. Proteins placed by automatic annotation (unreviewed entries).

Sub-pathway: D-ribose 5-phosphate from D-ribulose 5-phosphate (non-oxidative stage)
Step 1 of 1: ribose-5-phosphate isomerase (EC 5.3.1.6). Genes: rpiA (P255_01320, V2ULJ1)
  aldehydo-D-ribose 5-phosphate = D-ribulose 5-phosphate [RHEA:14657]

Sub-pathway: D-glyceraldehyde 3-phosphate and beta-D-fructose 6-phosphate from D-ribose 5-phosphate and D-xylulose 5-phosphate (non-oxidative stage)
Step 2 of 3: transaldolase (EC 2.2.1.2). Genes: P255_01136 (V2UTQ8)
  D-sedoheptulose 7-phosphate + D-glyceraldehyde 3-phosphate = D-erythrose 4-phosphate + beta-D-fructose 6-phosphate [RHEA:17053]
